Organism: Gilliamella bombicola. Proteins placed by automatic annotation (unreviewed entries).

Sub-pathway: D-glyceraldehyde 3-phosphate and acetaldehyde from 2-deoxy-alpha-D-ribose 1-phosphate
Step 2 of 2: deoxyribose-phosphate aldolase (EC 4.1.2.4). Genes: deoC (GA0061081_10835, A0A1C4CC46), deoC (GA0061081_11111, A0A1C4CTZ7)
  2-deoxy-D-ribose 5-phosphate = D-glyceraldehyde 3-phosphate + acetaldehyde [RHEA:12821]

Pathway: 2-deoxy-D-ribose 1-phosphate degradation (carbohydrate degradation) in Gilliamella bombicola.
